# LRIG1
Organism: Callithrix jacchus

Receptors in cell-cell communication lists:
EGFR: listed by ConnectomeDB2025; inferred from the human pair; PMID 16847455